Thiamine metabolism - Shewanella sp. FDAARGOS_354
KEGG pathway shf00730
Organism: Shewanella sp. FDAARGOS_354 (Prokaryotes > Bacteria > other Gammaproteobacteria > Shewanella)
Derived from the reference map by orthology, which does not show that the pathway is active here.
Class: Metabolism > Metabolism of cofactors and vitamins

## Thiamine biosynthesis, prokaryotes, AIR (+ DXP/tyrosine) => TMP/TPP (module M00127, complete in this genome)
1. Sulfur-carrier protein => Adenylyl-[sulfur-carrier protein]. Sulfur-carrier protein + ATP <=> Adenylyl-[sulfur-carrier protein] + Diphosphate (R07459, EC 2.7.7.73). Catalysed by sulfur carrier protein ThiS adenylyltransferase: CEQ32_05065.
2. Adenylyl-[sulfur-carrier protein] => Thiocarboxy-[sulfur-carrier protein]. [Enzyme]-S-sulfanylcysteine + Adenylyl-[sulfur-carrier protein] + Reduced acceptor <=> AMP + Thiocarboxy-[sulfur-carrier protein] + [Enzyme]-cysteine + Acceptor (R07461, EC 2.8.1.4). Catalysed by tRNA uracil 4-sulfurtransferase: CEQ32_08510.
3. New starting compound: L-Tyrosine => Iminoglycine. L-Tyrosine + S-Adenosyl-L-methionine + Reduced acceptor <=> Iminoglycine + 4-Cresol + 5'-Deoxyadenosine + L-Methionine + Acceptor (R10246, EC 4.1.99.19). Catalysed by 2-iminoacetate synthase: thiH (CEQ32_05050), CEQ32_19965.
4. 1-Deoxy-D-xylulose 5-phosphate + Iminoglycine + Thiocarboxy-[sulfur-carrier protein] => 2-[(2R,5Z)-2-Carboxy-4-methylthiazol-5(2H)-ylidene]ethyl phosphate. 1-Deoxy-D-xylulose 5-phosphate + Iminoglycine + Thiocarboxy-[sulfur-carrier protein] <=> 2-[(2R,5Z)-2-Carboxy-4-methylthiazol-5(2H)-ylidene]ethyl phosphate + Sulfur-carrier protein + 2 H2O (R10247, EC 2.8.1.10). Catalysed by thiazole synthase: CEQ32_05055.
5. 2-[(2R,5Z)-2-Carboxy-4-methylthiazol-5(2H)-ylidene]ethyl phosphate => 2-(2-Carboxy-4-methylthiazol-5-yl)ethyl phosphate. Reaction R09977. No gene is listed for this step.
6. New starting compound: Aminoimidazole ribotide => 4-Amino-2-methyl-5-(phosphooxymethyl)pyrimidine. Aminoimidazole ribotide + S-Adenosyl-L-methionine <=> 4-Amino-2-methyl-5-(phosphooxymethyl)pyrimidine + 5'-Deoxyadenosine + L-Methionine + Formate + CO (R03472, EC 4.1.99.17). Catalysed by phosphomethylpyrimidine synthase: CEQ32_05075.
7. 4-Amino-2-methyl-5-(phosphooxymethyl)pyrimidine => 4-Amino-5-hydroxymethyl-2-methylpyrimidine diphosphate. ATP + 4-Amino-2-methyl-5-(phosphooxymethyl)pyrimidine <=> ADP + 4-Amino-5-hydroxymethyl-2-methylpyrimidine diphosphate (R04509, EC 2.7.4.7). Catalysed by hydroxymethylpyrimidine kinase / phosphomethylpyrimidine kinase / thiamine-phosphate diphosphorylase: CEQ32_05070.
8. 4-Amino-5-hydroxymethyl-2-methylpyrimidine diphosphate + 2-(2-Carboxy-4-methylthiazol-5-yl)ethyl phosphate => Thiamin monophosphate. 4-Amino-5-hydroxymethyl-2-methylpyrimidine diphosphate + 2-(2-Carboxy-4-methylthiazol-5-yl)ethyl phosphate <=> Thiamin monophosphate + Diphosphate + CO2 (R10712, EC 2.5.1.3). Catalysed by hydroxymethylpyrimidine kinase / phosphomethylpyrimidine kinase / thiamine-phosphate diphosphorylase: CEQ32_05070.
9. Thiamin monophosphate => Thiamin diphosphate. ATP + Thiamin monophosphate <=> ADP + Thiamin diphosphate (R00617, EC 2.7.4.16). Catalysed by thiamine-monophosphate kinase: CEQ32_21795.

## Thiamine salvage pathway, HMP/HET => TMP (module M00899, partly present)
1. 5-(2-Hydroxyethyl)-4-methylthiazole => 4-Methyl-5-(2-phosphooxyethyl)thiazole. Reaction R04448. No gene is listed for this step.
2. New starting compound: 4-Amino-5-hydroxymethyl-2-methylpyrimidine => 4-Amino-2-methyl-5-(phosphooxymethyl)pyrimidine. ATP + 4-Amino-5-hydroxymethyl-2-methylpyrimidine <=> ADP + 4-Amino-2-methyl-5-(phosphooxymethyl)pyrimidine (R03471, EC 2.7.1.49). Catalysed by hydroxymethylpyrimidine kinase / phosphomethylpyrimidine kinase / thiamine-phosphate diphosphorylase: CEQ32_05070.
3. 4-Amino-2-methyl-5-(phosphooxymethyl)pyrimidine => 4-Amino-5-hydroxymethyl-2-methylpyrimidine diphosphate. Reaction R04509 (CEQ32_05070), as in step 7 of module M00127.
4. 4-Amino-5-hydroxymethyl-2-methylpyrimidine diphosphate + 4-Methyl-5-(2-phosphooxyethyl)thiazole => Thiamin monophosphate. 4-Amino-5-hydroxymethyl-2-methylpyrimidine diphosphate + 4-Methyl-5-(2-phosphooxyethyl)thiazole <=> Diphosphate + Thiamin monophosphate (R03223, EC 2.5.1.3). Catalysed by hydroxymethylpyrimidine kinase / phosphomethylpyrimidine kinase / thiamine-phosphate diphosphorylase: CEQ32_05070.

## Further reactions
  Thiamin monophosphate => Thiamine. Thiamin monophosphate + H2O <=> Thiamine + Orthophosphate (R02135, EC 3.1.3.1, 3.1.3.100). Catalysed by alkaline phosphatase: CEQ32_12300; ribosome biogenesis GTPase / thiamine phosphate phosphatase: CEQ32_13165.
  Thiamin diphosphate => Thiamin monophosphate. Thiamin diphosphate + H2O <=> Thiamin monophosphate + Orthophosphate (R00615, EC 3.6.1.-). Catalysed by ribosome biogenesis GTPase / thiamine phosphate phosphatase: CEQ32_13165.
  Thiamin diphosphate => Thiamin triphosphate. Thiamin diphosphate + ADP <=> Thiamin triphosphate + AMP (R11319, EC 2.7.4.3). Catalysed by adenylate kinase: CEQ32_06195.
  D-Glyceraldehyde 3-phosphate + Pyruvate => 1-Deoxy-D-xylulose 5-phosphate. Pyruvate + D-Glyceraldehyde 3-phosphate <=> 1-Deoxy-D-xylulose 5-phosphate + CO2 (R05636, EC 2.2.1.7). Catalysed by 1-deoxy-D-xylulose-5-phosphate synthase: CEQ32_08535.
  [Enzyme]-cysteine + L-Cysteine => [Enzyme]-S-sulfanylcysteine. [Enzyme]-cysteine + L-Cysteine <=> [Enzyme]-S-sulfanylcysteine + L-Alanine (R07460, EC 2.8.1.7). Catalysed by cysteine desulfurase: CEQ32_03700.

## Modules complete in this genome
  Thiamine biosynthesis, prokaryotes, AIR (+ DXP/tyrosine) => TMP/TPP (M00127)
